A KEGG organism pathway
Organism: Allobaculum mucilyticum (Prokaryotes > Bacteria > other Bacillota > Allobaculum)
The steps and any description are KEGG's general ones. This genome's genes are matched to them by orthology.

Reaction sequence 1:
1. D-Fructose 6-phosphate + D-Glyceraldehyde 3-phosphate <=> D-Erythrose 4-phosphate + D-Xylulose 5-phosphate (R01067, EC 2.2.1.1). Catalysed by transketolase: tkt (KWG62_08335).
2. D-Erythrose 4-phosphate + D-Fructose 6-phosphate <=> Sedoheptulose 7-phosphate + D-Glyceraldehyde 3-phosphate. Sedoheptulose 7-phosphate + D-Glyceraldehyde 3-phosphate <=> D-Erythrose 4-phosphate + D-Fructose 6-phosphate (R08575, EC 2.2.1.2). Catalysed by transaldolase: KWG62_03275.
3. Sedoheptulose 7-phosphate + D-Glyceraldehyde 3-phosphate <=> D-Ribose 5-phosphate + D-Xylulose 5-phosphate (R01641, EC 2.2.1.1). Catalysed by transketolase: tkt.
4. D-Xylulose 5-phosphate <=> D-Ribulose 5-phosphate. D-Ribulose 5-phosphate <=> D-Xylulose 5-phosphate (R01529, EC 5.1.3.1). Catalysed by ribulose-phosphate 3-epimerase: rpe (KWG62_12910).
5. D-Ribulose 5-phosphate <=> D-Ribose 5-phosphate. D-Ribose 5-phosphate <=> D-Ribulose 5-phosphate (R01056, EC 5.3.1.6). Catalysed by ribose 5-phosphate isomerase B: rpiB (KWG62_04295).

Reaction sequence 2 (genes listed for only part of it):
1. beta-D-Glucose 6-phosphate => D-Glucono-1,5-lactone 6-phosphate. Reaction R02736 or R10907. No gene is listed for this step.
2. D-Glucono-1,5-lactone 6-phosphate => 6-Phospho-D-gluconate. Reaction R02035. No gene is listed for this step.
3. 6-Phospho-D-gluconate => D-Ribulose 5-phosphate. Reaction R01528 or R10221. No gene is listed for this step.
4. D-Ribulose 5-phosphate <=> D-Xylulose 5-phosphate. Reaction R01529 (rpe), as in step 4 of reaction sequence 1.
5. From the product of step 3: D-Ribulose 5-phosphate <=> D-Ribose 5-phosphate. Reaction R01056 (rpiB), as in step 5 of reaction sequence 1.
6. D-Ribose 5-phosphate + D-Xylulose 5-phosphate <=> Sedoheptulose 7-phosphate + D-Glyceraldehyde 3-phosphate. Reaction R01641 (tkt), as in step 3 of reaction sequence 1.
7. Sedoheptulose 7-phosphate + D-Glyceraldehyde 3-phosphate <=> D-Erythrose 4-phosphate + D-Fructose 6-phosphate. Reaction R08575 (KWG62_03275), as in step 2 of reaction sequence 1.
8. D-Erythrose 4-phosphate + D-Xylulose 5-phosphate <=> D-Fructose 6-phosphate + D-Glyceraldehyde 3-phosphate. Reaction R01067 (tkt), as in step 1 of reaction sequence 1.
9. D-Fructose 6-phosphate <=> alpha-D-Glucose 6-phosphate. alpha-D-Glucose 6-phosphate <=> D-Fructose 6-phosphate (R13199, EC 5.3.1.9). Catalysed by glucose-6-phosphate isomerase: KWG62_11740; glucose-6-phosphate isomerase, archaeal: KWG62_07075.
10. alpha-D-Glucose 6-phosphate <=> beta-D-Glucose 6-phosphate (R02739, EC 5.3.1.9). Catalysed by glucose-6-phosphate isomerase: KWG62_11740; glucose-6-phosphate isomerase, archaeal: KWG62_07075.

Reaction sequence 3 (genes listed for only part of it):
1. D-Ribulose 5-phosphate + Formaldehyde <=> D-arabino-Hex-3-ulose 6-phosphate. Reaction R05338. No gene is listed for this step.
2. D-arabino-Hex-3-ulose 6-phosphate <=> D-Fructose 6-phosphate. Reaction R05339. No gene is listed for this step.
3. D-Fructose 6-phosphate => D-Fructose 1,6-bisphosphate. ATP + D-Fructose 6-phosphate <=> ADP + D-Fructose 1,6-bisphosphate (R00756, EC 2.7.1.11). Catalysed by 6-phosphofructokinase 1: pfkA (KWG62_08975); ATP-dependent phosphofructokinase / diphosphate-dependent phosphofructokinase: KWG62_01685.
4. D-Fructose 1,6-bisphosphate <=> D-Glyceraldehyde 3-phosphate. D-Fructose 1,6-bisphosphate <=> Glycerone phosphate + D-Glyceraldehyde 3-phosphate (R01068, EC 4.1.2.13). Catalysed by fructose-bisphosphate aldolase, class I: KWG62_01870; fructose-bisphosphate aldolase, class II: fba (KWG62_09415).

Further reactions:
  D-Ribose 5-phosphate <=> 5-Phospho-alpha-D-ribose 1-diphosphate. ATP + D-Ribose 5-phosphate <=> AMP + 5-Phospho-alpha-D-ribose 1-diphosphate (R01049, EC 2.7.6.1). Catalysed by ribose-phosphate pyrophosphokinase: KWG62_06420.
  2-Dehydro-3-deoxy-D-gluconate => 2-Dehydro-3-deoxy-6-phospho-D-gluconate. ATP + 2-Dehydro-3-deoxy-D-gluconate <=> ADP + 2-Dehydro-3-deoxy-6-phospho-D-gluconate (R01541, EC 2.7.1.45). Catalysed by 2-dehydro-3-deoxygluconokinase: KWG62_00020.
  D-Fructose 6-phosphate <=> D-Fructose 1,6-bisphosphate. Diphosphate + D-Fructose 6-phosphate <=> Orthophosphate + D-Fructose 1,6-bisphosphate (R00764, EC 2.7.1.90). Catalysed by diphosphate-dependent phosphofructokinase: KWG62_11440; ATP-dependent phosphofructokinase / diphosphate-dependent phosphofructokinase: KWG62_01685.
  alpha-D-Glucose 6-phosphate <=> beta-D-Fructose 6-phosphate (R02740, EC 5.3.1.9). Catalysed by glucose-6-phosphate isomerase: KWG62_11740; glucose-6-phosphate isomerase, archaeal: KWG62_07075.
  alpha-D-Ribose 1-phosphate <=> D-Ribose 5-phosphate (R01057, EC 5.4.2.2). Catalysed by phosphoglucomutase: KWG62_11295.

Compounds on the reference map, across all species:
Pyruvate; D-Glucose; D-Fructose 6-phosphate; D-Ribose 5-phosphate; D-Glyceraldehyde 3-phosphate; 5-Phospho-alpha-D-ribose 1-diphosphate; D-Ribose; 3-Phospho-D-glycerate; D-Glucono-1,5-lactone; D-Ribulose 5-phosphate; 2-Dehydro-3-deoxy-D-gluconate; beta-D-Glucose; D-Xylulose 5-phosphate; D-Gluconic acid; D-Glycerate; D-Erythrose 4-phosphate; 6-Phospho-D-gluconate; D-Fructose 1,6-bisphosphate; D-Glyceraldehyde; alpha-D-Ribose 1-phosphate; 2-Phospho-D-glycerate; alpha-D-Glucose 6-phosphate; 2-Deoxy-D-ribose 1-phosphate; 2-Deoxy-D-ribose 5-phosphate; D-Ribose 1,5-bisphosphate; beta-D-Glucose 6-phosphate; D-Ribulose 1,5-bisphosphate; 6-Phospho-2-dehydro-D-gluconate; D-Glucono-1,5-lactone 6-phosphate; Deoxyribose; Sedoheptulose; 2-Amino-2-deoxy-D-gluconate; 2-Dehydro-3-deoxy-6-phospho-D-gluconate; Sedoheptulose 7-phosphate; D-arabino-Hex-3-ulose 6-phosphate; 2-Keto-D-gluconic acid; D-Glucosaminate-6-phosphate

This pathway is Pentose phosphate pathway - Allobaculum mucilyticum.
KEGG pathway amuo00030
Class: Metabolism > Carbohydrate metabolism

The pentose phosphate pathway is a process of glucose turnover that produces NADPH as reducing equivalents and pentoses as essential parts of nucleotides. There are two different phases in the pathway. One is irreversible oxidative phase in which glucose-6P is converted to ribulose-5P by oxidative decarboxylation, and NADPH is generated. The other is reversible non-oxidative phase in which phosphorylated sugars are interconverted to generate xylulose-5P, ribulose-5P, and ribose-5P. Phosphoribosyl pyrophosphate (PRPP) formed from ribose-5P is an activated compound used in the biosynthesis of histidine and purine/pyrimidine nucleotides. This pathway map also shows the Entner-Doudoroff pathway where 6-P-gluconate is dehydrated and then cleaved into pyruvate and glyceraldehyde-3P.

Modules complete in this genome:
  PRPP biosynthesis, ribose-5P => PRPP (M00005)
  Pentose phosphate pathway, non-oxidative phase, fructose-6P => ribose-5P (M00007)

Related pathways:
  Glycolysis / Gluconeogenesis; Pentose and glucuronate interconversions; Galactose metabolism; Purine metabolism; Pyrimidine metabolism; Histidine metabolism; Glyoxylate and dicarboxylate metabolism; Vitamin B6 metabolism
